# Protein biosynthesis > translation initiation > mRNA loading

Organism: Solanum lycopersicum
Source: MapMan bin assignment (PLAZA 5.0)

Protein biosynthesis > translation initiation > mRNA loading > mRNA unwinding factor (eIF4A) (5):
- LOC101244494 (eukaryotic initiation factor 4A-8)
- LOC101252510 (eukaryotic initiation factor 4A-2)
- LOC101266108 (eukaryotic initiation factor 4A-2)
- LOC101266405 (eukaryotic initiation factor 4A-2)
- LOC104648456 (eukaryotic initiation factor 4A-9-like)

Protein biosynthesis > translation initiation > mRNA loading > mRNA unwinding factor (eIF4B) (1):
LOC101245057

Protein biosynthesis > translation initiation > mRNA loading > eIF4F mRNA unwinding complex (4):
- eIF4E1 (translation initiation factor eIF4E1)
- eIF4E2 (eukaryotic translation initiation factor eIF4E2)
- LOC101248714 (eukaryotic translation initiation factor 4G)
- Solyc08g077700.3

Protein biosynthesis > translation initiation > mRNA loading > eIF-iso4F unwinding complex (4):
- eIF(iso)4E (eukaryotic translation initiation factor iso4E)
- eIF(iso)4G (translation initiation factor eIF(iso)4G)
- LOC101265205 (eukaryotic translation initiation factor)
- Solyc07g005780.2

Protein biosynthesis > translation initiation > mRNA loading > mRNA poly-A-tail binding factor (PABP) (6):
LOC101266448 Solyc06g062680.3 LOC101258105 LOC101248632 LOC101264108 LOC101261596

Protein biosynthesis > translation initiation > mRNA loading > RNA-cap-binding factor (4EHP) (1):
LOC101267073

Identifier: 17.4.2
Parent bin: Protein biosynthesis > translation initiation
Child terms with annotated genes: Protein biosynthesis > translation initiation > mRNA loading > mRNA unwinding factor (eIF4A) (5); Protein biosynthesis > translation initiation > mRNA loading > mRNA unwinding factor (eIF4B) (1); Protein biosynthesis > translation initiation > mRNA loading > eIF4F mRNA unwinding complex (4); Protein biosynthesis > translation initiation > mRNA loading > eIF-iso4F unwinding complex (4); Protein biosynthesis > translation initiation > mRNA loading > mRNA poly-A-tail binding factor (PABP) (6); Protein biosynthesis > translation initiation > mRNA loading > RNA-cap-binding factor (4EHP) (1)
